Organism: Texcoconibacillus texcoconensis. Proteins placed by automatic annotation (unreviewed entries).

Sub-pathway: 1,4-dihydroxy-2-naphthoate from chorismate
Step 4 of 7: o-succinylbenzoate synthase (EC 4.2.1.113). Genes: menC (HNQ41_002073, A0A840QRC9)
  (1R,6R)-6-hydroxy-2-succinyl-cyclohexa-2,4-diene-1-carboxylate = 2-succinylbenzoate + H2O [RHEA:10196]

Pathway: 1,4-dihydroxy-2-naphthoate biosynthesis (quinol/quinone metabolism) in Texcoconibacillus texcoconensis.
